Pathway: Biotin metabolism - Shewanella livingstonensis
KEGG pathway slj00780
Organism: Shewanella livingstonensis (Prokaryotes > Bacteria > other Gammaproteobacteria > Shewanella)
Genes are placed on KEGG's reference pathway by orthology. The organism may not use every step.
Class: Metabolism > Metabolism of cofactors and vitamins

Biotin biosynthesis, pimeloyl-ACP/CoA => biotin (module M00123, complete in this genome)
Step 1: Pimeloyl-[acyl-carrier protein] => 8-Amino-7-oxononanoate. Pimeloyl-[acyl-carrier protein] + L-Alanine <=> 8-Amino-7-oxononanoate + Acyl-carrier protein + CO2 (R10124, EC 2.3.1.47). Catalysed by 8-amino-7-oxononanoate synthase: EGC82_13900.
Step 2: New starting compound: Pimeloyl-CoA => 8-Amino-7-oxononanoate. Pimeloyl-CoA + L-Alanine <=> 8-Amino-7-oxononanoate + CoA + CO2 (R03210, EC 2.3.1.47). Catalysed by 8-amino-7-oxononanoate synthase: EGC82_13900.
Step 3: 8-Amino-7-oxononanoate => 7,8-Diaminononanoate. S-Adenosyl-L-methionine + 8-Amino-7-oxononanoate <=> S-Adenosyl-4-methylthio-2-oxobutanoate + 7,8-Diaminononanoate (R03231, EC 2.6.1.62). Catalysed by adenosylmethionine---8-amino-7-oxononanoate aminotransferase: EGC82_13910.
Step 4: 7,8-Diaminononanoate => Dethiobiotin. ATP + 7,8-Diaminononanoate + CO2 <=> ADP + Orthophosphate + Dethiobiotin (R03182, EC 6.3.3.3). Catalysed by dethiobiotin synthetase: bioD (EGC82_13890).
Step 5: Dethiobiotin => Biotin. Dethiobiotin + Sulfur donor + 2 S-Adenosyl-L-methionine + 2 e- + 2 H+ <=> Biotin + 2 L-Methionine + 2 5'-Deoxyadenosine (R01078, EC 2.8.1.6). Catalysed by biotin synthase: bioB (EGC82_13905).

Pimeloyl-ACP biosynthesis, BioC-BioH pathway, malonyl-ACP => pimeloyl-ACP (module M00572, partly present)
Step 1: Malonyl-[acyl-carrier protein] => Malonyl-[acp] methyl ester. S-Adenosyl-L-methionine + Malonyl-[acyl-carrier protein] <=> S-Adenosyl-L-homocysteine + Malonyl-[acp] methyl ester (R09543, EC 2.1.1.197). Catalysed by malonyl-CoA O-methyltransferase: EGC82_13895.
Step 2: Malonyl-[acp] methyl ester => 3-Ketoglutaryl-[acp] methyl ester. Malonyl-[acp] methyl ester + Malonyl-[acyl-carrier protein] <=> 3-Ketoglutaryl-[acp] methyl ester + CO2 + Acyl-carrier protein (R10115, EC 2.3.1.179, 2.3.1.41). Catalysed by 3-oxoacyl-[acyl-carrier-protein] synthase I: EGC82_14355, EGC82_20775; 3-oxoacyl-[acyl-carrier-protein] synthase II: fabF (EGC82_13775), EGC82_20790.
Step 3: 3-Ketoglutaryl-[acp] methyl ester => 3-Hydroxyglutaryl-[acp] methyl ester. 3-Ketoglutaryl-[acp] methyl ester + NADPH + H+ <=> 3-Hydroxyglutaryl-[acp] methyl ester + NADP+ (R10116, EC 1.1.1.100). Catalysed by 3-oxoacyl-[acyl-carrier protein] reductase: fabG (EGC82_13785), EGC82_14610, fabG (EGC82_20785).
Step 4: 3-Hydroxyglutaryl-[acp] methyl ester => Enoylglutaryl-[acp] methyl ester. 3-Hydroxyglutaryl-[acp] methyl ester <=> Enoylglutaryl-[acp] methyl ester + H2O (R10117, EC 4.2.1.59). Catalysed by 3-hydroxyacyl-[acyl-carrier-protein] dehydratase: fabZ (EGC82_14925).
Step 5: Enoylglutaryl-[acp] methyl ester => Glutaryl-[acp] methyl ester. Reaction R10118. No gene is listed for this step.
Step 6: Glutaryl-[acp] methyl ester => 3-Ketopimeloyl-[acp] methyl ester. Glutaryl-[acp] methyl ester + Malonyl-[acyl-carrier protein] <=> 3-Ketopimeloyl-[acp] methyl ester + CO2 + Acyl-carrier protein (R10119, EC 2.3.1.179, 2.3.1.41). Catalysed by 3-oxoacyl-[acyl-carrier-protein] synthase I: EGC82_14355, EGC82_20775; 3-oxoacyl-[acyl-carrier-protein] synthase II: fabF, EGC82_20790.
Step 7: 3-Ketopimeloyl-[acp] methyl ester => 3-Hydroxypimeloyl-[acp] methyl ester. 3-Ketopimeloyl-[acp] methyl ester + NADPH + H+ <=> 3-Hydroxypimeloyl-[acp] methyl ester + NADP+ (R10120, EC 1.1.1.100). Catalysed by 3-oxoacyl-[acyl-carrier protein] reductase: fabG, EGC82_14610.
Step 8: 3-Hydroxypimeloyl-[acp] methyl ester => Enoylpimeloyl-[acp] methyl ester. 3-Hydroxypimeloyl-[acp] methyl ester <=> Enoylpimeloyl-[acp] methyl ester + H2O (R10121, EC 4.2.1.59). Catalysed by 3-hydroxyacyl-[acyl-carrier-protein] dehydratase: fabZ.
Step 9: Enoylpimeloyl-[acp] methyl ester => Pimeloyl-[acyl-carrier protein] methyl ester. Reaction R10122. No gene is listed for this step.
Step 10: Pimeloyl-[acyl-carrier protein] methyl ester => Pimeloyl-[acyl-carrier protein]. Pimeloyl-[acyl-carrier protein] methyl ester + H2O <=> Pimeloyl-[acyl-carrier protein] + Methanol (R09725, EC 3.1.1.85). Catalysed by pimeloyl-[acyl-carrier protein] methyl ester esterase: bioH (EGC82_00065).

Further reactions
* 8-Amino-7-(carboxyamino)nonanoate => Dethiobiotin. 8-Amino-7-(carboxyamino)nonanoate + ATP <=> Dethiobiotin + ADP + Orthophosphate (R12934, EC 6.3.3.3). Catalysed by dethiobiotin synthetase: bioD.
* Biotin => Biotinyl-5'-AMP. ATP + Biotin <=> Diphosphate + Biotinyl-5'-AMP (R01074, EC 6.3.4.15). Catalysed by BirA family transcriptional regulator, biotin operon repressor / biotin---[acetyl-CoA-carboxylase] ligase: birA (EGC82_01830).
* Biotinyl-5'-AMP => Holo-[carboxylase]. Biotinyl-5'-AMP + Apo-[carboxylase] <=> AMP + Holo-[carboxylase] (R05145, EC 6.3.4.15). Catalysed by BirA family transcriptional regulator, biotin operon repressor / biotin---[acetyl-CoA-carboxylase] ligase: birA.

Modules complete in this genome
* Biotin biosynthesis, pimeloyl-ACP/CoA => biotin (M00123)
